Organism: Bifidobacterium scaligerum. Proteins placed by automatic annotation (unreviewed entries).

Other members. Genes: lspA (CUU80_04345, A0A2M9HR33)

Pathway: lipoprotein biosynthesis (signal peptide cleavage) (protein modification) in Bifidobacterium scaligerum.
